# 676774730 targets

Organism: Sisymbrium irio
Source: PlantRegMap
Method: promoter motif matches that lie in conserved elements or pass the FunTFBS conservation filter

Targets with a functional binding site (FunTFBS) (6):
676785008, 676741766, 676763756, 676771206, 676737286, 676794930

Targets with a motif in a conserved element (81):
676739662, 676716596, 676774534, 676708418, 676744978, 676789230, 676743566, 676759754, 676714176, 676726534, 676738376, 676720532, 676752022, 676716972, 676784678, 676751128, 676733076, 676741096, 676744626, 676770392, 676738660, 676738756, 676732578, 676728970, 676765438,
676791506, 676725640, 676733866, 676780016, 676757328, 676742880, 676752116, 676786098, 676766410, 676725510, 676739726, 676753444, 676780170, 676754902, 676718058, 676725390, 676724234, 676741372, 676733636, 676745210, 676753390, 676740166, 676777696, 676780056, 676774400,
676780144, 676744264, 676751228, 676751534, 676763488, 676722154, 676741918, 676717430, 676725512, 676728272, 676754904, 676786196, 676730390, 676747212, 676775954, 676747656, 676784728, 676721184, 676727326, 676773840, 676748528, 676764542, 676725968, 676792636, 676765086,
676737824, 676747568, 676789678, 676761772, 676754078, 676738222
